# Base excision repair - Solenopsis invicta (red fire ant)
KEGG pathway soc03410
Organism: Solenopsis invicta (red fire ant) (Eukaryotes > Animals > Insects > Hymenoptera)
Derived from the reference map by orthology, which does not show that the pathway is active here.
Class: Genetic Information Processing > Replication and repair

Base excision repair (BER) is the predominant DNA damage repair pathway for the processing of small base lesions, derived from oxidation and alkylation damages. BER is normally defined as DNA repair initiated by lesion-specific DNA glycosylases and completed by either of the two sub-pathways: short-patch BER where only one nucleotide is replaced and long-patch BER where 2-13 nucleotides are replaced. Each sub-pathway of BER relies on the formation of protein complexes that assemble at the site of the DNA lesion and facilitate repair in a coordinated fashion. This process of complex formation appears to provide an increase in specificity and efficiency to the BER pathway, thereby facilitating the maintenance of genome integrity by preventing the accumulation of highly toxic repair intermediates.

Genes:
* Ogg1 (105192879): N-glycosylase/DNA lyase [K03660; EC 3.2.2.-, 4.2.99.18]
* Nthl1 (105200868): endonuclease III-like protein 1 [K10773; EC 3.2.2.-, 4.2.99.18]
* 105203627: single-strand selective monofunctional uracil DNA glycosylase isoform X1 [K10800; EC 3.2.2.-]
* 105199434: uncharacterized protein LOC105199434 isoform X1 [K20813; EC 3.2.2.29]
* Tdg (105205270): atrophin-1 isoform X1 [K20813; EC 3.2.2.29]
* Rrp1 (105193701): exodeoxyribonuclease isoform X2 [K10771; EC 3.1.11.2]
* PNKP (105201721): uncharacterized protein F21D5.5 [K08073; EC 3.1.3.32, 2.7.1.78]
* gkt (105201008): probable tyrosyl-DNA phosphodiesterase isoform X1 [K10862; EC 3.1.4.-]
* 105198605: DNA polymerase beta [K02330; EC 2.7.7.7, 4.2.99.-]
* 105194067: high mobility group protein DSP1 isoform X1 [K10802]
* Parp1 (105199649): poly [ADP-ribose] polymerase isoform X1 [K24070; EC 2.4.2.30]
* 105203415: LOW QUALITY PROTEIN: poly(ADP-ribose) glycohydrolase [K07759; EC 3.2.1.143]
* 105204014: uncharacterized protein LOC105204014 isoform X2 [K07759; EC 3.2.1.143]
* 105196076: ADP-ribose glycohydrolase ARH3 isoform X1 [K11687; EC 3.2.1.143]
* Aptx (105202804): aprataxin isoform X1 [K10863; EC 3.6.1.70, 3.6.1.71, 3.6.1.72]
* XRCC1 (105198303): DNA repair protein XRCC1 [K10803]
* tam (105195239): DNA polymerase subunit gamma-1, mitochondrial [K02332; EC 2.7.7.7]
* DNApol-gamma35 (105203916): DNA polymerase subunit gamma-2, mitochondrial [K02333]
* DNAlig3 (105202260): DNA ligase 3 [K10776; EC 6.5.1.1]
* DNApol-delta (105198186): DNA polymerase delta catalytic subunit [K02327; EC 2.7.7.7]
* 105199755: DNA polymerase delta subunit 2 isoform X1 [K02328]
* 105201408: DNA polymerase delta subunit 2 [K02328]
* 105205681: DNA polymerase delta subunit 3 isoform X2 [K03504]
* DNApol-epsilon255 (105199658): DNA polymerase epsilon catalytic subunit 1 [K02324; EC 2.7.7.7]
* DNApol-epsilon58 (105192888): DNA polymerase epsilon subunit 2 [K02325; EC 2.7.7.7]
* Chrac-14 (105203200): DNA polymerase epsilon subunit 3 [K02326; EC 2.7.7.7]
* PolE4 (105192811): DNA polymerase epsilon subunit 4 [K03506; EC 2.7.7.7]
* PCNA (105196502): proliferating cell nuclear antigen [K04802]
* Gnf1 (105205815): replication factor [K10754]
